Organism: Thioalkalivibrio denitrificans. Proteins placed by automatic annotation (unreviewed entries).

Other members. Genes: efp (B1C78_03820, A0A1V3NPT2)

Pathway: polypeptide chain elongation (protein biosynthesis) in Thioalkalivibrio denitrificans.
